Pseudomonas chlororaphis subsp. piscium ATCC 17411

Carbohydrate-active enzymes of this genome, by CAZy family (locus or protein name [GenBank protein]).
Taxonomy ID: 1513890
Lineage: cellular organisms; Bacteria; Pseudomonadati; Pseudomonadota; Gammaproteobacteria; Pseudomonadales; Pseudomonadaceae; Pseudomonas; Pseudomonas chlororaphis group; Pseudomonas chlororaphis
Glycoside Hydrolases (GH) in 43 proteins; GlycosylTransferases (GT) in 49 proteins; Polysaccharide Lyases (PL) in 4 proteins; Carbohydrate Esterases (CE) in 4 proteins; Auxiliary Activitys (AA) in 3 proteins; Carbohydrate-Binding Modules (CBM) in 11 proteins

GH3
  C4K37_1394 [AZC35798.1]
  C4K37_2055 [AZC36452.1]
GH13
  C4K37_2968 [AZC37355.1]
  C4K37_2959 [AZC37346.1]
  C4K37_5309 [AZC39673.1]
  C4K37_2960 [AZC37347.1]
GH17
  C4K37_1799 [AZC36201.1]
GH17+GT2
  C4K37_1179 [AZC35585.1]
GH18
  C4K37_3410 [AZC37797.1]
GH18+CBM12
  C4K37_2144 [AZC36532.1]
GH19
  C4K37_1522 [AZC35924.1]
  C4K37_1265 [AZC35671.1]
  C4K37_1262 (fragment) [AZC35668.1]
  C4K37_2732 [AZC37119.1]
  C4K37_1592 [AZC35994.1]
GH23
  C4K37_3806 [AZC38191.1]
  C4K37_1088 [AZC35494.1]
  C4K37_2384 [AZC36771.1]
  C4K37_4613 [AZC38986.1]
  C4K37_2041 [AZC36438.1]
GH23+CBM50+CBM50
  C4K37_2848 [AZC37235.1]
GH24
  C4K37_3851 [AZC38236.1]
GH39
  C4K37_5692 [AZC40048.1]
GH50
  C4K37_1328 [AZC35732.1]
GH68
  C4K37_5383 [AZC39746.1]
GH73
  C4K37_1697 [AZC36099.1]
GH77
  C4K37_2969 [AZC37356.1]
GH102
  C4K37_6171 [AZC40513.1]
GH103
  C4K37_5849 [AZC40201.1]
  C4K37_5856 [AZC40208.1]
GH186
  C4K37_0419 [AZC34835.1]
  C4K37_1128 [AZC35534.1]
GHnc
  C4K37_3097 [AZC37484.1]
  C4K37_4025 [AZC38409.1]
  C4K37_0259 [AZC34677.1]
  C4K37_5087 [AZC39452.1]
  C4K37_3891 [AZC38276.1]
  C4K37_1895 [AZC36293.1]
  C4K37_5855 [AZC40207.1]
GT2
  C4K37_0482 [AZC34898.1]
  C4K37_5280 [AZC39644.1]
  C4K37_3140 [AZC37527.1]
  C4K37_0420 [AZC34836.1]
  C4K37_1043 [AZC35449.1]
  C4K37_5688 [AZC40044.1]
  C4K37_3087 [AZC37474.1]
  C4K37_0185 [AZC34604.1]
  C4K37_3086 [AZC37473.1]
  C4K37_3116 [AZC37503.1]
GT2+GT2
  C4K37_1707 [AZC36109.1]
  C4K37_1699 [AZC36101.1]
GT4
  C4K37_6576 [AZC40918.1]
  C4K37_0964 [AZC35370.1]
  C4K37_0524 [AZC34940.1]
  C4K37_4639 [AZC39012.1]
  C4K37_5693 [AZC40049.1]
  C4K37_0513 [AZC34929.1]
  C4K37_3089 [AZC37476.1]
  C4K37_6577 [AZC40919.1]
  C4K37_6572 [AZC40914.1]
  C4K37_0519 [AZC34935.1]
  C4K37_6575 [AZC40917.1]
  C4K37_5153 [AZC39517.1]
  C4K37_6571 [AZC40913.1]
  C4K37_5691 [AZC40047.1]
  C4K37_5694 [AZC40050.1]
  C4K37_4645 (fragment) [AZC39018.1]
GT5
  C4K37_2971 [AZC37358.1]
GT9
  C4K37_0512 [AZC34928.1]
  C4K37_0511 [AZC34927.1]
GT19
  C4K37_1202 [AZC35608.1]
GT30
  C4K37_0536 [AZC34952.1]
GT35
  C4K37_0398 [AZC34814.1]
GT51
  C4K37_6234 [AZC40576.1]
  C4K37_5648 [AZC40004.1]
  C4K37_0684 [AZC35098.1]
  C4K37_0450 [AZC34866.1]
GT73
  C4K37_6055 (fragment) [AZC40397.1]
GT83
  C4K37_3137 [AZC37524.1]
GT104
  C4K37_4590 [AZC38963.1]
GT119
  C4K37_5857 [AZC40209.1]
GT119+GT28
  C4K37_5434 [AZC39797.1]
GT121
  C4K37_3088 [AZC37475.1]
GTnc
  C4K37_3437 [AZC37824.1]
  C4K37_1711 [AZC36113.1]
  C4K37_0522 [AZC34938.1]
PL5
  C4K37_1037 [AZC35443.1]
PL7
  C4K37_6160 [AZC40502.1]
PL8
  C4K37_3865 [AZC38250.1]
PLnc
  C4K37_4640 [AZC39013.1]
CE4
  C4K37_4712 [AZC39085.1]
CE4+GH153
  C4K37_0184 [AZC34603.1]
CE9
  C4K37_1094 [AZC35500.1]
CE11
  C4K37_5428 [AZC39791.1]
AA10
  C4K37_2143 [AZC36531.1]
  C4K37_3411 [AZC37798.1]
AA10+CBM73
  C4K37_5551 [AZC39913.1]
CBM48+GH13
  C4K37_2961 [AZC37348.1]
  C4K37_2970 [AZC37357.1]
  C4K37_2966 [AZC37353.1]
CBM50
  C4K37_0022 [AZC34447.1]
  C4K37_0564 [AZC34980.1]
  C4K37_1220 [AZC35626.1]
  C4K37_0312 [AZC34730.1]
  C4K37_5492 [AZC39855.1]